Organism: Demequina sediminis NBRC 112286, genome GCF_030296675.1 (Actinomycetota); 3 of 7 orthologous groups of one pathway present.

- SsuD, Pyrimidine monooxygenase RutA (COG2141; EC 1.14.99.46): QUE44_RS01875 (WP_286215574.1, 395 aa), QUE44_RS06755 (WP_286216607.1, 343 aa), QUE44_RS09620 (WP_286214299.1, 83 aa), QUE44_RS09695 (WP_286214314.1, 261 aa), QUE44_RS13275 (WP_286215141.1, 325 aa)
- RidA, Enamine deaminase RidA (COG0251; EC 3.5.99.10): QUE44_RS07765 (WP_286213942.1, 121 aa), QUE44_RS11430 (WP_286214674.1, 157 aa)
- YdfG, 3-hydroxy acid dehydrogenase (COG4221; 1.1.1.298;EC 1.1.1.381): QUE44_RS08230 (WP_286214042.1, 244 aa)
Not found in this genome: PncA (COG1335), NfnB (COG0778), RutF (COG1853), UraA (COG2233)

Pathway or system: Pyrimidine degradation.
